Two-component system - Enterobacter chuandaensis
KEGG pathway echu02020
Organism: Enterobacter chuandaensis (Prokaryotes > Bacteria > Enterobacteria > Enterobacter)
Projected from a reference pathway through KEGG orthologs, so not all of it need apply to this organism.
Only part of this genome's gene assignments is listed here.
Class: Environmental Information Processing > Signal transduction

[Interactions and regulation (reference wiring, genes placed by orthology)]
  Orthophosphate is linked to phoR (relation type not given).
  phoR activates phoB by phosphorylation.
  Nitrate/Nitrite is linked to narX and narQ (relation type not given).
  narX activates narL by phosphorylation.
  narL represses expression of frdA, frdB, frdC and frdD.
  narL induces expression of RQP59_11520 [narG]/RQP59_12465 [narG], narH, narI, fdnG, fdxH and fdnI.
  narQ activates narL by phosphorylation.
  Magnesium cation is linked to phoQ (relation type not given).
  phoQ activates phoP by phosphorylation.
  Polymyxin B is linked to phoQ (relation type not given).
  Potassium cation is linked to envZ (relation type not given).
  envZ activates ompR by phosphorylation.
  ompR induces expression of RQP59_12485 [ompC]/RQP59_16335 [ompC].
  D-Glucose 6-phosphate is linked to uhpC (relation type not given).
  rstB activates rstA by phosphorylation.
  mzrA activates envZ.
  D-Glucose is linked to the complex of rcsC + rcsF (relation type not given).
  The complex of rcsC + rcsF activates rcsD by phosphorylation.
  rcsD activates the complex of rcsA + rcsB by phosphorylation.
  sdiA activates uvrY.
  csrA induces expression of barA.
  barA activates uvrY by phosphorylation.
  baeS activates baeR by phosphorylation.
  baeR induces expression of RQP59_15795 [mdtD] and acrD.
  baeR represses expression of RQP59_15780 [mdtA], RQP59_15785 [mdtB] and mdtC.
  pmrA induces expression of arnB.
  L-Noradrenaline/L-Adrenaline activates qseC.
  qseC activates qseB by phosphorylation.
  qseB induces expression of RQP59_14710 [fliC]/RQP59_15105 [fliC], fliA, motA, flhD and flhC.
  kdpE induces expression of kdpA, kdpB, kdpC and kdpF.
  tctD induces expression of RQP59_16435 [tctA], RQP59_16430 [tctB] and RQP59_16425 [tctC].
  glnD activates glnB.
  glnB activates glnL.
  glnL activates glnG by phosphorylation.
  glnG induces expression of glnA.
  Nitrogen is linked to glnL (relation type not given).
  L-Noradrenaline/L-Adrenaline is linked to qseC (relation type not given).
  qseC indirectly activates qseE.
  qseE activates the complex of glrR + rpoN by phosphorylation.
  dcuR induces expression of RQP59_14560 [dcuB].
  btsR induces expression of RQP59_03405 [btsT].
  flgM inhibits fliA.

[Genes]
  frdA (RQP59_02305): succinate dehydrogenase flavoprotein subunit [K00244; EC 1.3.5.1]
  frdB (RQP59_02300): succinate dehydrogenase iron-sulfur subunit [K00245; EC 1.3.5.1]
  frdC (RQP59_02295): succinate dehydrogenase subunit C [K00246]
  frdD (RQP59_02290): succinate dehydrogenase subunit D [K00247]
  RQP59_11520: nitrate reductase subunit alpha [K00370; EC 1.7.5.1, 1.7.99.-]
  RQP59_12465: nitrate reductase subunit alpha [K00370; EC 1.7.5.1, 1.7.99.-]
  narH (RQP59_11525): (GenBank) nitrate reductase subunit beta [K00371; EC 1.7.5.1, 1.7.99.-]
  narH (RQP59_12460): (GenBank) nitrate reductase subunit beta [K00371; EC 1.7.5.1, 1.7.99.-]
  narI (RQP59_11535): (GenBank) respiratory nitrate reductase subunit gamma [K00374; EC 1.7.5.1, 1.7.99.-]
  narI (RQP59_12450): (GenBank) respiratory nitrate reductase subunit gamma [K00374; EC 1.7.5.1, 1.7.99.-]
  cydX (RQP59_06745): cytochrome bd-I ubiquinol oxidase subunit X [K00424; EC 7.1.1.7]
  cydB (RQP59_06740): cytochrome bd ubiquinol oxidase subunit II [K00426; EC 7.1.1.7]
  cydB (RQP59_12170): cytochrome bd ubiquinol oxidase subunit II [K00426; EC 7.1.1.7]
  cydB (RQP59_13175): cytochrome bd ubiquinol oxidase subunit II [K00426; EC 7.1.1.7]
  RQP59_19050: acetyl-CoA C-acetyltransferase [K00626; EC 2.3.1.9]
  glnD (RQP59_04525): [protein-PII] uridylyltransferase [K00990; EC 2.7.7.59]
  glsB (RQP59_12930): glutaminase [K01425; EC 3.5.1.2]
  kdpF (RQP59_06635): potassium-transporting ATPase KdpF subunit [K01545]
  kdpA (RQP59_06630): potassium-transporting ATPase potassium-binding subunit [K01546]
  kdpB (RQP59_06625): potassium-transporting ATPase ATP-binding subunit [K01547; EC 7.2.2.6]
  kdpC (RQP59_06620): potassium-transporting ATPase KdpC subunit [K01548]
  citF (RQP59_12420): citrate lyase subunit alpha / citrate CoA-transferase [K01643; EC 2.8.3.10]
  citF (RQP59_19605): citrate lyase subunit alpha / citrate CoA-transferase [K01643; EC 2.8.3.10]
  citE (RQP59_12415): citrate lyase subunit beta / citryl-CoA lyase [K01644; EC 4.1.3.34]
  citE (RQP59_19610): citrate lyase subunit beta / citryl-CoA lyase [K01644; EC 4.1.3.34]
  citD (RQP59_12410): citrate lyase subunit gamma (acyl carrier protein) [K01646]
  citD (RQP59_19615): citrate lyase subunit gamma (acyl carrier protein) [K01646]
  wecB (RQP59_22870): UDP-N-acetylglucosamine 2-epimerase (non-hydrolysing) [K01791; EC 5.1.3.14]
  citC (RQP59_12405): [citrate (pro-3S)-lyase] ligase [K01910; EC 6.2.1.22]
  citC (RQP59_19620): [citrate (pro-3S)-lyase] ligase [K01910; EC 6.2.1.22]
  glnA (RQP59_23430): glutamine synthetase [K01915; EC 6.3.1.2]
  RQP59_08240: polysaccharide export protein [K01991]
  RQP59_15740: polysaccharide export protein [K01991]
  RQP59_15925: polysaccharide export protein [K01991]
  pstS (RQP59_23655): (GenBank) phosphate ABC transporter substrate-binding protein PstS [K02040]
  dnaA (RQP59_00005): chromosomal replication initiator protein [K02313]
  flgM (RQP59_08765): negative regulator of flagellin synthesis FlgM [K02398]
  flgM (RQP59_15080): negative regulator of flagellin synthesis FlgM [K02398]
  flhC (RQP59_14515): flagellar transcriptional activator FlhC [K02402]
  flhC (RQP59_15000): flagellar transcriptional activator FlhC [K02402]
  flhD (RQP59_14520): flagellar transcriptional activator FlhD [K02403]
  flhD (RQP59_15005): flagellar transcriptional activator FlhD [K02403]
  fliA (RQP59_15010): RNA polymerase sigma factor FliA [K02405]
  RQP59_14710: flagellin [K02406]
  RQP59_15105: flagellin [K02406]
  motA (RQP59_14510): (GenBank) flagellar motor stator protein MotA [K02556]
  motA (RQP59_14995): (GenBank) flagellar motor stator protein MotA [K02556]
  rpoN (RQP59_20945): RNA polymerase sigma-54 factor [K03092]
  RQP59_08165: D-alanine--poly(phosphoribitol) ligase subunit 1 [K03367; EC 6.1.1.13]
  cheA (RQP59_14985): two-component system, chemotaxis family, sensor kinase CheA [K03407; EC 2.7.13.3]
  csrA (RQP59_18370): carbon storage regulator [K03563]
  RQP59_08175: D-alanine transfer protein [K03740]
  glnB (RQP59_17710): nitrogen regulatory protein P-II 1 [K04751]
  degP (RQP59_04500): serine protease Do [K04771; EC 3.4.21.107]
  tsr (RQP59_03470): methyl-accepting chemotaxis protein [K05874]
  tap (RQP59_14455): methyl-accepting chemotaxis protein IV, peptide sensor receptor [K05877]
  citX (RQP59_12425): holo-ACP synthase [K05964; EC 2.7.7.61]
  citX (RQP59_19600): holo-ACP synthase [K05964; EC 2.7.7.61]
  citG (RQP59_12430): triphosphoribosyl-dephospho-CoA synthase [K05966; EC 2.4.2.52]
  citG (RQP59_19595): triphosphoribosyl-dephospho-CoA synthase [K05966; EC 2.4.2.52]
  rcsF (RQP59_04670): RcsF protein [K06080]
  uraH (RQP59_00395): (GenBank) hydroxyisourate hydrolase [K07127; EC 3.5.2.17]
  uraH (RQP59_08270): (GenBank) hydroxyisourate hydrolase [K07127; EC 3.5.2.17]
  msrP (RQP59_21185): methionine sulfoxide reductase catalytic subunit [K07147; EC 1.8.-.-]
  RQP59_04355: outer membrane usher protein [K07347]
  RQP59_04435: fimbria/pilus outer membrane usher protein [K07347]
  RQP59_07080: fimbria/pilus outer membrane usher protein [K07347]
  RQP59_07325: fimbria/pilus outer membrane usher protein [K07347]
  RQP59_09615: fimbria/pilus outer membrane usher protein [K07347]
  RQP59_14425: fimbria/pilus outer membrane usher protein [K07347]
  RQP59_14470: fimbria/pilus outer membrane usher protein [K07347]
  RQP59_14935: fimbrial outer membrane usher protein [K07347]
  RQP59_20030: fimbria/pilus outer membrane usher protein [K07347]
  phoR (RQP59_05120): two-component system, OmpR family, phosphate regulon sensor histidine kinase PhoR [K07636; EC 2.7.13.3]
  phoQ (RQP59_09060): two-component system, OmpR family, sensor histidine kinase PhoQ [K07637; EC 2.7.13.3]
  envZ (RQP59_21920): two-component system, OmpR family, osmolarity sensor histidine kinase EnvZ [K07638; EC 2.7.13.3]
  rstB (RQP59_10085): two-component system, OmpR family, sensor histidine kinase RstB [K07639; EC 2.7.13.3]
  cpxA (RQP59_23255): two-component system, OmpR family, sensor histidine kinase CpxA [K07640; EC 2.7.13.3]
  baeS (RQP59_15800): two-component system, OmpR family, sensor histidine kinase BaeS [K07642; EC 2.7.13.3]
  qseC (RQP59_19830): two-component system, OmpR family, sensor histidine kinase QseC [K07645; EC 2.7.13.3]
  phoB (RQP59_05115): two-component system, OmpR family, phosphate regulon response regulator PhoB [K07657]
  ompR (RQP59_21925): two-component system, OmpR family, phosphate regulon response regulator OmpR [K07659]
  phoP (RQP59_09065): two-component system, OmpR family, response regulator PhoP [K07660]
  rstA (RQP59_10095): two-component system, OmpR family, response regulator RstA [K07661]
  baeR (RQP59_15805): two-component system, OmpR family, response regulator BaeR [K07664]
  qseB (RQP59_19825): two-component system, OmpR family, response regulator QseB [K07666]
  kdpE (RQP59_06610): two-component system, OmpR family, KDP operon response regulator KdpE [K07667]
  narX (RQP59_11510): two-component system, NarL family, nitrate/nitrite sensor histidine kinase NarX [K07673; EC 2.7.13.3]
  narQ (RQP59_17245): two-component system, NarL family, nitrate/nitrite sensor histidine kinase NarQ [K07674; EC 2.7.13.3]
  rcsD (RQP59_16340): two-component system, NarL family, sensor histidine kinase RcsD [K07676; EC 2.7.13.3]
  rcsC (RQP59_16350): two-component system, NarL family, capsular synthesis sensor histidine kinase RcsC [K07677; EC 2.7.13.3]
  barA (RQP59_18770): two-component system, NarL family, sensor histidine kinase BarA [K07678; EC 2.7.13.3]
  narL (RQP59_11505): two-component system, NarL family, nitrate/nitrite response regulator NarL [K07684]
  rcsB (RQP59_16345): two-component system, NarL family, captular synthesis response regulator RcsB [K07687]
  fimZ (RQP59_05765): two-component system, NarL family, response regulator, fimbrial Z protein, FimZ [K07688]
  uvrY (RQP59_14660): two-component system, NarL family, invasion response regulator UvrY [K07689]
  dcuR (RQP59_14895): two-component system, CitB family, response regulator DcuR [K07703]
  glnL (RQP59_23435): two-component system, NtrC family, nitrogen regulation sensor histidine kinase GlnL [K07708; EC 2.7.13.3]
  qseE (RQP59_17725): two-component system, NtrC family, sensor histidine kinase GlrK [K07711; EC 2.7.13.3]
  glnG (RQP59_23440): two-component system, NtrC family, nitrogen regulation response regulator GlnG [K07712]
  glrR (RQP59_17715): two-component system, NtrC family, response regulator GlrR [K07715]
  pmrA (RQP59_20840): two-component system, OmpR family, response regulator BasR [K07771]
  tctD (RQP59_16420): two-component system, OmpR family, response regulator TctD [K07774]
  rcsA (RQP59_14825): LuxR family transcriptional regulator, capsular biosynthesis positive transcription factor [K07781]
  sdiA (RQP59_14670): LuxR family transcriptional regulator, quorum-sensing system regulator SdiA [K07782]
  uhpC (RQP59_00195): (GenBank) MFS transporter family glucose-6-phosphate receptor UhpC [K07783]
  uhpT (RQP59_00200): (GenBank) hexose-6-phosphate:phosphate antiporter [K07784]
  silA (RQP59_12815): (GenBank) Cu(+)/Ag(+) efflux RND transporter permease subunit SilA [K07787]
  silA (RQP59_22305): (GenBank) Cu(+)/Ag(+) efflux RND transporter permease subunit SilA [K07787]
  RQP59_15785: MdtB/MuxB family multidrug efflux RND transporter permease subunit [K07788]
  mdtC (RQP59_15790): (GenBank) multidrug efflux RND transporter permease subunit MdtC [K07789]
  RQP59_14560: anaerobic C4-dicarboxylate transporter [K07792]
  RQP59_16435: tripartite tricarboxylate transporter permease [K07793]
  RQP59_16430: tripartite tricarboxylate transporter TctB family protein [K07794]
  RQP59_16425: tripartite tricarboxylate transporter substrate binding protein [K07795]
  RQP59_12800: efflux transporter outer membrane subunit [K07796]
  silC (RQP59_22320): (GenBank) Cu(+)/Ag(+) efflux RND transporter outer membrane channel SilC [K07796]
  RQP59_12810: efflux RND transporter periplasmic adaptor subunit [K07798]
  silB (RQP59_22310): (GenBank) Cu(+)/Ag(+) efflux RND transporter periplasmic adaptor subunit SilB [K07798]
  RQP59_15780: MdtA/MuxA family multidrug efflux RND transporter periplasmic adaptor subunit [K07799]
  arnB (RQP59_22200): UDP-4-amino-4-deoxy-L-arabinose-oxoglutarate aminotransferase [K07806; EC 2.6.1.87]
  cusF (RQP59_12805): Cu(I)/Ag(I) efflux system periplasmic protein CusF [K07810]
  cusF (RQP59_22315): Cu(I)/Ag(I) efflux system periplasmic protein CusF [K07810]
  RQP59_00960: MFS transporter [K08177]
  fdnG (RQP59_12495): (GenBank) formate dehydrogenase-N subunit alpha [K08348; EC 1.17.5.3]
  fdxH (RQP59_12500): (GenBank) formate dehydrogenase subunit beta [K08349]
  fdnI (RQP59_12505): (GenBank) formate dehydrogenase-N subunit gamma [K08350]
  ddpX (RQP59_12625): zinc D-Ala-D-Ala dipeptidase [K08641; EC 3.4.13.22]
  RQP59_12485: porin OmpC [K09475]
  RQP59_16335: porin OmpC [K09475]
  RQP59_06445: amino acid ABC transporter substrate-binding protein [K10001]
  gltK (RQP59_06435): (GenBank) glutamate/aspartate ABC transporter permease GltK [K10002]
  RQP59_06440: amino acid ABC transporter permease [K10003]
  RQP59_06430: amino acid ABC transporter ATP-binding protein [K10004; EC 7.4.2.1]
  crp (RQP59_21765): CRP/FNR family transcriptional regulator, cyclic AMP receptor protein [K10914]
  RQP59_22495: dicarboxylate/amino acid:cation symporter [K11103]
  RQP59_01315: TRAP transporter substrate-binding protein [K11688]
  RQP59_01320: TRAP transporter small permease [K11689]
  RQP59_01325: TRAP transporter large permease [K11690]
  tolC (RQP59_19925): (GenBank) outer membrane channel protein TolC [K12340]
  RQP59_08160: D-alanine--poly(phosphoribitol) ligase subunit 2 [K14188; EC 6.1.1.13]
  RQP59_08230: polysaccharide biosynthesis tyrosine autokinase [K16692; EC 2.7.10.3]
  wzc (RQP59_15730): (GenBank) tyrosine-protein kinase Wzc [K16692; EC 2.7.10.3]
  RQP59_15915: polysaccharide biosynthesis tyrosine autokinase [K16692; EC 2.7.10.3]
  msrQ (RQP59_21190): methionine sulfoxide reductase heme-binding subunit [K17247]
  acrD (RQP59_17250): (GenBank) multidrug efflux RND transporter permease AcrD [K18324]
  RQP59_15795: MFS transporter [K18326]
  RQP59_06095: TonB-dependent siderophore receptor [K19611]
  RQP59_03405: carbon starvation CstA family protein [K23676]
  RQP59_08235: protein tyrosine phosphatase [K25307; EC 3.1.3.48]
  mzrA (RQP59_20505): modulator protein MzrA [K25864]
  btsR (RQP59_15955): two-component system, LytTR family, low-concentration pyruvate response regulator [K27883]
